L-histidine biosynthesis in Phormidesmis priestleyi ULC007

Class: Amino-acid biosynthesis. Proteins placed by automatic annotation (unreviewed entries).

Sub-pathway: L-histidine from 5-phospho-alpha-D-ribose 1-diphosphate
Step 1 of 9: ATP phosphoribosyltransferase (EC 2.4.2.17). Genes: hisG (C7B65_06970, A0A2T1DJG9)
  1-(5-phospho-beta-D-ribosyl)-ATP + diphosphate = 5-phospho-alpha-D-ribose 1-diphosphate + ATP [RHEA:18473]
Step 3 of 9: phosphoribosyl-AMP cyclohydrolase (EC 3.5.4.19); phosphoribosyl-ATP diphosphatase (EC 3.6.1.31). Genes: hisI (C7B65_08340, A0A2T1DHU5)
  1-(5-phospho-beta-D-ribosyl)-5'-AMP + H2O = 1-(5-phospho-beta-D-ribosyl)-5-[(5-phospho-beta-D-ribosylamino)methylideneamino]imidazole-4-carboxamide [RHEA:20049]
  1-(5-phospho-beta-D-ribosyl)-ATP + H2O = 1-(5-phospho-beta-D-ribosyl)-5'-AMP + diphosphate + H(+) [RHEA:22828]
Step 4 of 9: 1-(5-phosphoribosyl)-5-[(5-phosphoribosylamino)methylideneamino]imidazole-4-carboxamide isomerase (EC 5.3.1.16). Genes: hisA (C7B65_14985, A0A2T1DDQ9)
  1-(5-phospho-beta-D-ribosyl)-5-[(5-phospho-beta-D-ribosylamino)methylideneamino]imidazole-4-carboxamide = 5-[(5-phospho-1-deoxy-D-ribulos-1-ylimino)methylamino]-1-(5-phospho-beta-D-ribosyl)imidazole-4-carboxamide [RHEA:15469]
Step 5 of 9: imidazole glycerol-phosphate synthase (EC 4.3.2.10). Genes: hisF (C7B65_03390, A0A2T1DMC8)
  5-[(5-phospho-1-deoxy-D-ribulos-1-ylimino)methylamino]-1-(5-phospho-beta-D-ribosyl)imidazole-4-carboxamide + L-glutamine = D-erythro-1-(imidazol-4-yl)glycerol 3-phosphate + 5-amino-1-(5-phospho-beta-D-ribosyl)imidazole-4-carboxamide + L-glutamate + H(+) [RHEA:24793]
Step 5 of 9: imidazole glycerol-phosphate synthase (EC 4.3.2.10); glutaminase (EC 3.5.1.2). Genes: hisH (C7B65_11705, A0A2T1DFL0)
  5-[(5-phospho-1-deoxy-D-ribulos-1-ylimino)methylamino]-1-(5-phospho-beta-D-ribosyl)imidazole-4-carboxamide + L-glutamine = D-erythro-1-(imidazol-4-yl)glycerol 3-phosphate + 5-amino-1-(5-phospho-beta-D-ribosyl)imidazole-4-carboxamide + L-glutamate + H(+) [RHEA:24793]
  L-glutamine + H2O = L-glutamate + NH4(+) [RHEA:15889]
Step 6 of 9: imidazoleglycerol-phosphate dehydratase (EC 4.2.1.19). Genes: hisB (C7B65_10515, A0A2T1DGX9)
  D-erythro-1-(imidazol-4-yl)glycerol 3-phosphate = 3-(imidazol-4-yl)-2-oxopropyl phosphate + H2O [RHEA:11040]
Step 7 of 9: histidinol-phosphate transaminase (EC 2.6.1.9). Genes: hisC (C7B65_18175, A0A2T1DAY3), hisC (C7B65_02625, A0A2T1DMQ5)
  L-histidinol phosphate + 2-oxoglutarate = 3-(imidazol-4-yl)-2-oxopropyl phosphate + L-glutamate [RHEA:23744]
Step 9 of 9: histidinol dehydrogenase (EC 1.1.1.23). Genes: hisD (C7B65_20580, A0A2T1D8C5)
  L-histidinol + 2 NAD(+) + H2O = L-histidine + 2 NADH + 3 H(+) [RHEA:20641]

Not placed at a step:
Other members. Genes: hisZ (C7B65_25560, A0A2T1D353)
